EMBL GEMs Shewanella frigidimarina NCIMB 400: Amino Acid Metabolism
Organism: Shewanella frigidimarina NCIMB 400
4 reactions and 4 genes.
The model file names no subsystems; reactions are grouped by the subsystem or pathway that their identifiers have in BiGG, VMH, KEGG or MetaCyc, so a group may be only a fragment of its pathway.

reaction | equation | compartment | EC | gene rule | PMID
ALAD_L: L-alanine dehydrogenase | L-Alanine + H2O + Nicotinamide adenine dinucleotide => H+ + Nicotinamide adenine dinucleotide - reduced + Ammonium + Pyruvate | cytosol | 1.4.1.1 | ald | -
ORNTAC: Ornithine transacetylase | N2-Acetyl-L-ornithine + L-Glutamate <=> N-Acetyl-L-glutamate + Ornithine | cytosol | 2.3.1.35 | SFRI_RS01580 | -
PACCOAL2: Phenylacetate-CoA ligase (hydroxyphenylacetate) | ATP + Coenzyme A + 4-Hydroxyphenylacetate => AMP + Diphosphate + 4 Hydroxyphenylacetyl CoA C29H42N7O18P3S | cytosol | 6.2.1.- | WP_011637302.1 | -
STPT1: Phosphoserine:homoserine phosphotransferase | L-Homoserine + O-Phospho-L-serine => O-Phospho-L-homoserine + L-Serine | cytosol | - | yrfG | -